NAD(+) biosynthesis in Paenibacillus glucanolyticus

Class: Cofactor biosynthesis. Proteins placed by automatic annotation (unreviewed entries).

Sub-pathway: iminoaspartate from L-aspartate (oxidase route)
Step 1 of 1: L-aspartate oxidase (EC 1.4.3.16). Genes: AWU65_10145 (A0A163IZM3)
  L-aspartate + O2 = iminosuccinate + H2O2 [RHEA:25876]

Sub-pathway: nicotinate D-ribonucleotide from nicotinate
Step 1 of 1: nicotinate phosphoribosyltransferase (EC 6.3.4.21). Genes: AWU65_26595 (A0A163E7T9)
  5-phospho-alpha-D-ribose 1-diphosphate + nicotinate + ATP + H2O = nicotinate beta-D-ribonucleotide + ADP + phosphate + diphosphate [RHEA:36163]

Sub-pathway: quinolinate from iminoaspartate
Step 1 of 1: quinolinate synthase (EC 2.5.1.72). Genes: nadA (AWU65_10140, A0A163IZK6)
  iminosuccinate + dihydroxyacetone phosphate = quinolinate + phosphate + 2 H2O + H(+) [RHEA:25888]

Sub-pathway: nicotinate D-ribonucleotide from quinolinate
Step 1 of 1: nicotinate-nucleotide diphosphorylase (carboxylating) (EC 2.4.2.19). Genes: AWU65_10150 (A0A163IZN6)
  nicotinate beta-D-ribonucleotide + CO2 + diphosphate = quinolinate + 5-phospho-alpha-D-ribose 1-diphosphate + 2 H(+) [RHEA:12733]

Sub-pathway: deamido-NAD(+) from nicotinate D-ribonucleotide
Step 1 of 1: nicotinate-nucleotide adenylyltransferase (EC 2.7.7.18). Genes: nadD (AWU65_17705, A0A163KXL6)
  nicotinate beta-D-ribonucleotide + ATP + H(+) = deamido-NAD(+) + diphosphate [RHEA:22860]

Sub-pathway: NAD(+) from deamido-NAD(+) (ammonia route)
Step 1 of 1: NAD(+) synthase (EC 6.3.1.5). Genes: nadE (AWU65_13740, A0A163K042)
  deamido-NAD(+) + NH4(+) + ATP = AMP + diphosphate + NAD(+) + H(+) [RHEA:21188]
